Gibberellin signaling

Organism: Musa acuminata
Source: Plant Reactome R-MAC-5679411; GO: gibberellin mediated signaling pathway (GO:0010476)

Inferred computationally, by protein orthology, from the curated rice pathway; names of forms and residue numbers follow that pathway's proteins.

Part of: Hormone signaling, transport, and metabolism

Steps (the source gives no order; links and order are inferred where one step's product is used by another):

Step 1. GID1 binds GA4
Inputs: GA4 [cytosol] + Homologues of GID1 (LOC_Os05g33730) [cytosol]
Outputs: GA-GID1 complex [nucleoplasm]
Where:
  GA4 = gibberellin A4
  Homologues of GID1 (LOC_Os05g33730) = any of Ma05_g29830, Ma08_g05760, Ma10_g12780, Ma05_g29810, Ma03_g26130, Ma06_g17630
  GA-GID1 complex = complex of GA4, Homologues of GID1 (LOC_Os05g33730)
Leads to: step 3, step 2

Step 2. Transport of GA-GID1 complex to nucleus
Inputs: GA-GID1 complex
Outputs: GA-GID1 complex
Compartment: nucleoplasm
Leads to: step 3

Step 3. GA-GID1 complex binds SLR1/DELLA like
Inputs: GA-GID1 complex + Homologues of SLR1
Outputs: GID1-GA-DELLA complex
Compartment: nucleoplasm
Where:
  Homologues of SLR1 = any of Ma10_g19630, Ma02_g24350, Ma01_g14650, Ma08_g17700
  GID1-GA-DELLA complex = complex of GA-GID1 complex, Homologues of SLR1

Step 4. GID1-GA-DELLA/SLR1/GID2 polyubiquitination and degradation
Inputs: GID1-GA-DELLA/SLR1/ GID2 [nucleoplasm]
Outputs: polyubquitination and proteosomal degradation of DELLA/SLR1
Where:
  GID1-GA-DELLA/SLR1/ GID2 = complex of GID1-GA-DELLA complex, Ghost homologue of GID 2 (LOC_Os02g36974)

Step 5. IDD-like-regulated transcription
Inputs: IDD like
Outputs: IDD induced transcription
Compartment: nucleoplasm
Positive regulators: Homologues of SLR1
Where:
  IDD like = any of Homologues of IDD like (LOC_Os01g14010), Homologues of IDD like (LOC_Os01g39110), Homologues of IDD like (LOC_Os04g47860), Homologues of IDD like (LOC_Os08g36390), Homologues of IDD like (LOC_Os09g38340)
  Homologues of IDD like (LOC_Os01g14010) = any of Ma10_g15250, Ma07_g14710
  Homologues of IDD like (LOC_Os01g39110) = any of Ma10_g00340, Ma10_g21200, Ma07_g13410
  Homologues of IDD like (LOC_Os04g47860) = any of Ma00_g00430, Ma01_g02440, Ma10_g08270, Ma11_g07150
  Homologues of IDD like (LOC_Os08g36390) = any of Ma05_g25510, Ma10_g17800, Ma03_g21030, Ma06_g04170, Ma10_g29870, Ma07_g19940, Ma02_g23550
  Homologues of IDD like (LOC_Os09g38340) = any of Ma03_g15090, Ma04_g04330

Step 6. JAZ induced repression of Jasmonic acid responsive transcription
Inputs: JAZ1 like [nucleoplasm]
Outputs: JAZ induced repression of Jasmonic acid responsive transcription
Where:
  JAZ1 like = any of Homologues of JAZ1 like (LOC_Os03g28940), Ma01_g15260
  Homologues of JAZ1 like (LOC_Os03g28940) = any of Ma02_g23650, Ma03_g02030

Step 7. BZR/BES-regulated transcription
Inputs: BZR/BES
Outputs: BZR regulated transcription
Compartment: nucleoplasm
Inhibited by: Homologues of SLR1
Where:
  BZR/BES = any of Homologues of BES like (LOC_Os07g39220), Homologues of BZR1 (LOC_Os01g10610)
  Homologues of BES like (LOC_Os07g39220) = any of Ma08_g31560, Ma02_g08530, Ma07_g27530, Ma03_g31200
  Homologues of BZR1 (LOC_Os01g10610) = any of Ma10_g27740, Ma08_g28340, Ma04_g37560, Ma09_g05500, Ma02_g17340

Members (40): Ma00_g00430, Ma01_g02440, Ma01_g14650, Ma01_g15260, Ma02_g08530, Ma02_g17340, Ma02_g23550, Ma02_g23650, Ma02_g24350, Ma03_g02030, Ma03_g15090, Ma03_g21030, Ma03_g26130, Ma03_g31200, Ma04_g04330, Ma04_g37560, Ma05_g25510, Ma05_g29810, Ma05_g29830, Ma06_g04170, Ma06_g17630, Ma07_g13410, Ma07_g14710, Ma07_g19940, Ma07_g27530, Ma08_g05760, Ma08_g17700, Ma08_g28340, Ma08_g31560, Ma09_g05500, Ma10_g00340, Ma10_g08270, Ma10_g12780, Ma10_g15250, Ma10_g17800, Ma10_g19630, Ma10_g21200, Ma10_g27740, Ma10_g29870, Ma11_g07150